Organism: Martelella mediterranea DSM 17316 MACL11, genome GCF_002043005.1 (Alphaproteobacteria); 11 of 12 orthologous groups of one pathway present.

- MetL1, Aspartate kinase (COG0527; EC 2.7.2.4): Mame_RS06585 (WP_018065242.1, 416 aa)
- Asd, Aspartate-semialdehyde dehydrogenase (COG0136; EC 1.2.1.11): Mame_RS11280 (WP_018063829.1, 343 aa)
- DapA, 4-hydroxy-tetrahydrodipicolinate synthase (COG0329; EC 4.3.3.7): Mame_RS01615 (WP_018064681.1, 310 aa), Mame_RS09320 (WP_018062945.1, 294 aa), Mame_RS15435 (WP_018065972.1, 293 aa), Mame_RS21015 (WP_018064449.1, 282 aa), Mame_RS24235 (WP_018066811.1, 305 aa), Mame_RS26310 (WP_018067171.1, 302 aa), Mame_RS26335 (WP_018067166.1, 301 aa), Mame_RS26350 (WP_018067163.1, 301 aa)
- DapB, 4-hydroxy-tetrahydrodipicolinate reductase (COG0289; EC 1.17.1.8): Mame_RS06345 (WP_026173543.1, 273 aa), Mame_RS24240 (WP_018066812.1, 248 aa)
- DapD, Tetrahydrodipicolinate N-succinyltransferase (COG2171; EC 2.3.1.117): Mame_RS18850 (WP_018065395.1, 283 aa)
- AbgB, N-acetyldiaminopimelate deacetylase (COG1473; EC 3.5.1.47): Mame_RS10210 (WP_018062764.1, 387 aa), Mame_RS15145 (WP_018066031.1, 464 aa)
- DapF, Diaminopimelate epimerase (COG0253; EC 5.1.1.7): Mame_RS21145 (WP_018064424.1, 291 aa)
- LysA, Diaminopimelate decarboxylase (COG0019; EC 4.1.1.20): Mame_RS03805 (WP_018065365.1, 364 aa), Mame_RS07065 (WP_018065019.1, 377 aa), Mame_RS11095 (WP_018063866.1, 420 aa)
- ARO8, 2-aminoadipate aminotransferase (COG1167; EC 2.6.1.39): Mame_RS08240 (WP_018066214.1, 474 aa), Mame_RS09150 (WP_026174002.1, 457 aa), Mame_RS14160 (WP_018063134.1, 439 aa), Mame_RS15230 (WP_018066013.1, 408 aa), Mame_RS18045 (WP_018067669.1, 492 aa), Mame_RS21455 (WP_018064362.1, 462 aa)
- LysX, LysW-2-aminoadipate ligase (COG0189; EC 6.3.2.43): Mame_RS07335 (WP_018065073.1, 317 aa)
- Saccharopine reductase, EC 1.5.1.10 (COG1748): Mame_RS03810 (WP_018065364.1, 414 aa), Mame_RS24220 (WP_018066808.1, 357 aa)
Not found in this genome: Lys2b (COG3320)

Pathway or system: Lysine biosynthesis.
